Chloroalkane and chloroalkene degradation - Sphingomonas aerolata
KEGG pathway saer00625
Organism: Sphingomonas aerolata (Prokaryotes > Bacteria > Alphaproteobacteria > Sphingomonas)
Projected from a reference pathway through KEGG orthologs, so not all of it need apply to this organism.
Class: Metabolism > Xenobiotics biodegradation and metabolism

[Reactions]
Chloroacetaldehyde => Chloroacetic acid. Chloroacetaldehyde + NAD+ + H2O <=> Chloroacetic acid + NADH + H+ (R05286, EC 1.2.1.3). Catalysed by aldehyde dehydrogenase (NAD+): NEF64_05580.
trans-3-Chloro-2-propene-1-ol => trans-3-Chloroallyl aldehyde. trans-3-Chloro-2-propene-1-ol + NAD+ <=> trans-3-Chloroallyl aldehyde + NADH + H+ (R05233, EC 1.1.1.1). Catalysed by S-(hydroxymethyl)glutathione dehydrogenase / alcohol dehydrogenase: NEF64_06150, NEF64_14385.
trans-3-Chloroallyl aldehyde => trans-3-Chloroacrylic acid. trans-3-Chloroallyl aldehyde + H2O <=> trans-3-Chloroacrylic acid + 2 H+ (R05237, EC 1.2.1.3). Catalysed by aldehyde dehydrogenase (NAD+): NEF64_05580.
cis-3-Chloro-2-propene-1-ol => cis-3-Chloroallyl aldehyde. cis-3-Chloro-2-propene-1-ol + NAD+ <=> cis-3-Chloroallyl aldehyde + NADH + H+ (R05234, EC 1.1.1.1). Catalysed by S-(hydroxymethyl)glutathione dehydrogenase / alcohol dehydrogenase: NEF64_06150, NEF64_14385.
cis-3-Chloroallyl aldehyde => cis-3-Chloroacrylic acid. cis-3-Chloroallyl aldehyde + H2O <=> cis-3-Chloroacrylic acid + 2 H+ (R05238, EC 1.2.1.3). Catalysed by aldehyde dehydrogenase (NAD+): NEF64_05580.
